Protein modification > phosphorylation > protein serine/threonine phosphatase superfamily > PPM/PP2C Mn/Mg-dependent phosphatase families > clade E phosphatase
Calamus simplicifolius, MapMan bin assignment (PLAZA 5.0)

Identifier: 18.4.25.2.5
Parent bin: Protein modification > phosphorylation > protein serine/threonine phosphatase superfamily > PPM/PP2C Mn/Mg-dependent phosphatase families

Genes assigned to this bin (8):
CALSI_Maker00009557, CALSI_Maker00019509, CALSI_Maker00020583, CALSI_Maker00026677, CALSI_Maker00033166, CALSI_Maker00035858, CALSI_Maker00037924, CALSI_Maker00047165
